One subsystem of 16bestgem Saccharina latissima FEMALE, a genome-scale metabolic model of Saccharina latissima: 3 reactions and 14 genes.

- (R)-lactate + NAD+ <-> pyruvate + NADH + H+ in the cytosol. D-lactate dehydrogenase, encoded by (S_latissima_F_contig502_12626_1) or (S_latissima_F_contig2023_6091_1) or (S_latissima_F_contig520_12931_1) or (S_latissima_F_contig1455_3329_1) or (S_latissima_F_contig1898_5468_1).
- 2-oxoglutarate + L-alanine <-> L-glutamate + pyruvate in the cytosol. L-Alanine:2-oxoglutarate aminotransferase, encoded by (S_latissima_F_contig1039_356_1) or (S_latissima_F_contig2339_7285_1) or (S_latissima_F_contig2339_7285_1 and S_latissima_F_contig1039_356_1) or (S_latissima_F_contig57_13445_1 and S_latissima_F_contig42_11428_1 and S_latissima_F_contig42_11431_1 and S_latissima_F_contig57_13444_1).
- H2O + L-glutamate + NAD+ <-> 2-oxoglutarate + ammonium + NADH + H+ in the cytosol. L-Glutamate:NAD+ oxidoreductase (deaminating), encoded by (S_latissima_F_contig68_14603_1 and S_latissima_F_contig147_3394_1) or (S_latissima_F_contig131_2349_1).

Subsystem: L-alanine degradation II (to D-lactate)